Organism: Pelosinus propionicus DSM 13327. Proteins placed by automatic annotation (unreviewed entries).

Sub-pathway: 5-aminolevulinate from L-glutamyl-tRNA(Glu)
Step 1 of 2: glutamyl-tRNA reductase (EC 1.2.1.70). Genes: hemA (SAMN04490355_1010121, A0A1I4J3G0)
  (S)-4-amino-5-oxopentanoate + tRNA(Glu) + NADP(+) = L-glutamyl-tRNA(Glu) + NADPH + H(+) [RHEA:12344]
Step 2 of 2: glutamate-1-semialdehyde 2,1-aminomutase (EC 5.4.3.8). Genes: hemL (SAMN04490355_1010117, A0A1I4J1X4)
  (S)-4-amino-5-oxopentanoate = 5-aminolevulinate [RHEA:14265]

Sub-pathway: coproporphyrinogen-III from 5-aminolevulinate
Step 1 of 4: porphobilinogen synthase (EC 4.2.1.24). Genes: SAMN04490355_1010118 (A0A1I4J359)
  2 5-aminolevulinate = porphobilinogen + 2 H2O + H(+) [RHEA:24064]

Pathway: protoporphyrin-IX biosynthesis (porphyrin-containing compound metabolism) in Pelosinus propionicus DSM 13327.
